Organism: Seonamhaeicola marinus. Proteins placed by automatic annotation (unreviewed entries).

Other members. Genes: FUA24_17335 (A0A5D0HMT8)

Pathway: dimethylallyl diphosphate biosynthesis (isoprenoid biosynthesis) in Seonamhaeicola marinus.
